Protein homeostasis > ubiquitin-proteasome system > ubiquitin-fold protein deconjugation > RUB deconjugation > COP9 signalosome complex > component CSN3
Secale cereale, MapMan bin assignment (PLAZA 5.0)

Identifier: 19.2.3.3.1.3
Parent bin: Protein homeostasis > ubiquitin-proteasome system > ubiquitin-fold protein deconjugation > RUB deconjugation > COP9 signalosome complex

Genes assigned to this bin (1):
- GWHGASIY039637
